Upstream protein: SDC4
Organism: Homo sapiens
Modification: phosphorylation
Evidence: text mining, prediction, high-throughput screens or automatic expansion of pathway diagrams; not curated as such by hand; the effect may be indirect
Protein name: Syndecan-4

Proteins and sites reported downstream:
1. MAPK1: Thr185 [NCI-PID; PMID 11432864, 12110689, 15509650, 21493899, 22569333]; Tyr187 [NCI-PID; PMID 11432864, 12110689, 15509650, 21493899, 22569333]
2. MAPK3: Thr202 [NCI-PID; PMID 11432864, 12110689, 15509650, 21493899, 22569333]; Tyr204 [NCI-PID; PMID 11432864, 12110689, 15509650, 21493899, 22569333]
3. PTK2: Tyr397 [NCI-PID, REACH; PMID 12087088, 26160374]